Fatty acid biosynthesis in Acinetobacter nectaris CIP 110549

Class: Lipid metabolism. Proteins placed by automatic annotation (unreviewed entries).

Member: enoyl-[acyl-carrier-protein] reductase (NADH) (EC 1.3.1.9). Genes: P256_01353 (V2TNU6)
  a 2,3-saturated acyl-[ACP] + NAD(+) = a (2E)-enoyl-[ACP] + NADH + H(+) [RHEA:10240]
Member: 3-oxoacyl-[acyl-carrier-protein] reductase (EC 1.1.1.100). Genes: P256_02098 (V2TNW7)
  a (3R)-hydroxyacyl-[ACP] + NADP(+) = a 3-oxoacyl-[ACP] + NADPH + H(+) [RHEA:17397]
Member: beta-ketoacyl-[acyl-carrier-protein] synthase I (EC 2.3.1.41). Genes: P256_01128 (V2TDA1)
  a fatty acyl-[ACP] + malonyl-[ACP] + H(+) = a 3-oxoacyl-[ACP] + holo-[ACP] + CO2 [RHEA:22836]
  (3Z)-decenoyl-[ACP] + malonyl-[ACP] + H(+) = 3-oxo-(5Z)-dodecenoyl-[ACP] + holo-[ACP] + CO2 [RHEA:54940]
Other members. Genes: acpP (P256_02099, V2TIG7), P256_00463 (V2UXH3)
